A KEGG organism pathway
Organism: Ctenopharyngodon idella (grass carp) (Eukaryotes > Animals > Fishes > Cypriniformes)
Genes are placed on KEGG's reference pathway by orthology. The organism may not use every step.

Interactions and regulation (reference wiring, genes placed by orthology):
127516447 [CDH1] activates ctnnb1/127501156 [CTNNB1].
ctnnb1/127501156 [CTNNB1] is linked to ctnna1 and arhgap10 (relation type not given).
arhgap10 activates actb2/actb1.
cbl ubiquitinates met.
met phosphorylates gab1.
gab1 activates pik3r2 group (pik3r2, pik3r1, pik3r3b, pik3cb, pik3cd, pik3ca, zgc:158659) and crk/crkl.
pik3r2 group activates cdc42l/cdc42l2/cdc42.
cdc42l/cdc42l2/cdc42 activates wasla/waslb.
wasla/waslb activates actr2a group (actr2a, actr2b, actr3b, actr3, arpc5b, arpc5lb, arpc5la, arpc4, arpc4l, arpc3, arpc1a, arpc1b, arpc2, zgc:101810, 127495823 [ARPC5], 127523669 [ARPC5], zgc:86896).
actr2a group activates actb2/actb1.
crk/crkl activates dock1.
dock1 activates rac1b group (rac1b, rac1a, 127505389 [RAC1], 127508687 [RAC1]).
rac1b group activates wasf1/wasf2/127501933 [WASF1].
wasf1/wasf2/127501933 [WASF1] activates actr2a group.
src activates hcls1/127500007 [CTTN] and ptk2ab/ptk2aa.
hcls1/127500007 [CTTN] activates dnm3a group (dnm3a, dnm3b, dnm1b, dnm1a, dnm2b).
ptk2ab/ptk2aa activates bcar1.
bcar1 phosphorylates pxna/pxnb/127513281 [PXN].
pxna/pxnb/127513281 [PXN] activates actb2/actb1.
fn1a activates itga5/itgb1a/127495450 [ITGB1].
itga5/itgb1a/127495450 [ITGB1] activates ilk.
ilk phosphorylates pxna/pxnb/127513281 [PXN].
127500291 [ARHGEF26] activates rhogd group (rhogd, rhoga, rhogb, rhogc).
rhogd group activates elmo1/elmo2/elmo3.
elmo1/elmo2/elmo3 activates dock1.
rhoac group (rhoac, rhoca, rhoab, rhocb, rhoaa, 127521361 [RHOA]) activates actb2/actb1.
vcla/127523799 [VCL] activates actb2/actb1.

Genes:
pik3cb (127496217): phosphatidylinositol-4,5-bisphosphate 3-kinase catalytic subunit alpha/beta/delta [K00922; EC 2.7.1.153]
zgc:158659 (127504512): phosphatidylinositol 4,5-bisphosphate 3-kinase catalytic subunit alpha isoform isoform X1 [K00922; EC 2.7.1.153]
pik3cd (127504906): phosphatidylinositol-4,5-bisphosphate 3-kinase catalytic subunit alpha/beta/delta [K00922; EC 2.7.1.153]
pik3ca (127522246): phosphatidylinositol-4,5-bisphosphate 3-kinase catalytic subunit alpha/beta/delta [K00922; EC 2.7.1.153]
dnm3a (127502666): dynamin 3a isoform X1 [K01528; EC 3.6.5.5]
dnm3b (127504926): dynamin-3 isoform X1 [K01528; EC 3.6.5.5]
dnm1b (127512655): dynamin-1 isoform X1 [K01528; EC 3.6.5.5]
dnm1a (127513082): dynamin-1a [K01528; EC 3.6.5.5]
ctnnb1 (127497856): catenin beta 1 [K02105]
127501156: catenin beta 1 [K02105]
pik3r2 (127502660): phosphoinositide-3-kinase regulatory subunit alpha/beta/delta [K02649]
pik3r1 (127512708): phosphoinositide-3-kinase regulatory subunit alpha/beta/delta [K02649]
pik3r3b (127514273): phosphoinositide-3-kinase regulatory subunit alpha/beta/delta [K02649]
127505389: ras-related C3 botulinum toxin substrate 1-like [K04392]
127508687: ras-related C3 botulinum toxin substrate 1-like [K04392]
rac1b (127508911): ras-related C3 botulinum toxin substrate 1b [K04392]
rac1a (127524274): ras-related C3 botulinum toxin substrate 1 [K04392]
cdc42l (127497067): cell division cycle 42, like [K04393]
cdc42l2 (127505518): cell division cycle 42 like 2 isoform X1 [K04393]
cdc42 (127522841): cell division control protein 42 homolog isoform X1 [K04393]
crk (127496065): C-crk adapter molecule crk [K04438]
crkl (127503702): C-crk adapter molecule crk [K04438]
rhoac (127505431): rho-related GTP-binding protein RhoA-C [K04513]
rhoca (127514981): ras homolog family member Ca [K04513]
rhoab (127517741): rho-related GTP-binding protein RhoA-B [K04513]
rhocb (127517742): rho-related GTP-binding protein RhoA-D [K04513]
rhoaa (127518202): rho-related GTP-binding protein RhoA-A [K04513]
127521361: rho-related GTP-binding protein RhoA-B-like [K04513]
clta (127508810): clathrin light chain A isoform X1 [K04644]
cltb (127494747): clathrin light chain B isoform X1 [K04645]
cltcb (127496108): clathrin, heavy chain b (Hc) isoform X1 [K04646]
cltcl1 (127517646): clathrin heavy chain 1 isoform X1 [K04646]
cltca (127520725): clathrin, heavy chain a (Hc) [K04646]
cbl (127494918): E3 ubiquitin-protein ligase CBL isoform X1 [K04707; EC 2.3.2.27]
met (127506703): hepatocyte growth factor receptor [K05099; EC 2.7.10.1]
127516447: B-cadherin-like isoform X1 [K05689]
ctnna1 (127494040): catenin alpha-1 [K05691]
actb2 (127508367): actin, cytoplasmic 2 [K05692]
actb1 (127509863): actin, cytoplasmic 1 [K05692]
127523799: LOW QUALITY PROTEIN: vinculin-like [K05700]
vcla (127524668): vinculin a isoform X1 [K05700]
src (127504709): proto-oncogene tyrosine-protein kinase Src isoform X1 [K05704; EC 2.7.10.2]
fn1a (127518558): fibronectin 1a [K05717]
127495450: integrin beta-1-like isoform X1 [K05719]
itgb1a (127505736): integrin beta-1a isoform X1 [K05719]
ptk2ab (127497148): focal adhesion kinase 1 isoform X1 [K05725; EC 2.7.10.2]
ptk2aa (127500741): protein tyrosine kinase 2aa isoform X1 [K05725; EC 2.7.10.2]
bcar1 (127499634): breast cancer anti-estrogen resistance 1 [K05726]
wasf2 (127501053): WAS protein family, member 2 [K05748]
wasf1 (127501932): WAS protein family, member 1 [K05753]
127501933: WAS protein family, member 1 [K05753]
127495823: actin related protein 2/3 complex, subunit 5 [K05754]
arpc5b (127502912): actin related protein 2/3 complex, subunit 5 [K05754]
arpc5lb (127512434): actin related protein 2/3 complex, subunit 5 [K05754]
arpc5la (127517994): actin related protein 2/3 complex, subunit 5 [K05754]
127523669: actin related protein 2/3 complex, subunit 5 [K05754]
arpc4 (127514036): actin related protein 2/3 complex, subunit 4 [K05755]
arpc4l (127522074): actin related protein 2/3 complex, subunit 4 [K05755]
arpc3 (127503542): actin related protein 2/3 complex, subunit 3 [K05756]
arpc1a (127508539): actin related protein 2/3 complex, subunit 1A/1B [K05757]
arpc1b (127508540): actin related protein 2/3 complex, subunit 1A/1B [K05757]
zgc:86896 (127509820): actin-related protein 2/3 complex subunit 1A [K05757]
arpc2 (127518553): actin related protein 2/3 complex, subunit 2 [K05758]
pxna (127512117): paxillin [K05760]
127513281: paxillin [K05760]
pxnb (127517684): paxillin [K05760]
127500007: src substrate cortactin-like isoform X1 [K06106]
hcls1 (127510798): src substrate protein p85-like isoform X1 [K06106]
ilk (127520263): integrin-linked protein kinase [K06272; EC 2.7.11.1]
cav1 (127506704): caveolin 1 [K06278]
shc1 (127497924): SHC-transforming protein 1 [K06279]
itga5 (127504742): integrin alpha-5 [K06484]
rhogd (127494181): ras homolog gene family, member Gd [K07863]
rhoga (127496322): ras homolog family member Ga [K07863]
rhogb (127504371): ras homolog family member Gb [K07863]
rhogc (127512331): ras homolog gene family, member Gc [K07863]
gab1 (127509777): GRB2-associated-binding protein 1 [K09593]
elmo1 (127500826): engulfment and cell motility protein 1 [K12366]
cav4b (127504790): caveolin 2 [K12958]
cav2 (127506705): caveolin 2 [K12958]
127514445: caveolin 2 [K12958]
cav4a (127522671): caveolin 2 [K12958]
cav3 (127514874): caveolin 3 [K12959]
dock1 (127523250): dedicator of cytokinesis protein 1 [K13708]
mad2l2 (127518179): mitotic spindle assembly checkpoint protein MAD2B [K13728]
arhgap10 (127520738): Rho GTPase-activating protein 10 [K13736]
cd2ap (127502194): CD2-associated protein isoform X1 [K13738]
127500291: Rho guanine nucleotide exchange factor 26 [K13744]
septin12 (127508543): uncharacterized protein LOC127508543 isoform X1 [K16938]
septin9a (127510190): septin 9a isoform X1 [K16938]
septin9b (127514334): septin 9b isoform X1 [K16938]
septin3 (127516403): neuronal-specific septin-3 isoform X1 [K16938]
septin8b (127494563): septin-8-B isoform X1 [K16939]
septin6 (127494622): septin-6 isoform X1 [K16939]
septin8a (127503512): septin-8-A [K16939]
127494916: septin-2B isoform X1 [K16942]
zgc:63587 (127518120): septin-2 isoform X1 [K16942]
127522082: septin-2B isoform X1 [K16942]
actr2a (127510666): actin-related protein 2-A [K17260]
zgc:101810 (127516019): actin-related protein 2-A [K17260]
actr2b (127525265): actin-related protein 2-B [K17260]
shc2 (127519729): SHC-transforming protein 2 [K17447]
shc3 (127503996): SHC-transforming protein 3 [K17448]
actr3b (127506160): actin-related protein 3B isoform X1 [K18584]
actr3 (127518527): actin-related protein 3 [K18584]
elmo2 (127522834): engulfment and cell motility protein 2 [K18985]
elmo3 (127507255): engulfment and cell motility protein 3 [K19241]
dnm2b (127508043): dynamin 2 [K23484; EC 3.6.5.5]
wasla (127507299): neural Wiskott-Aldrich syndrome protein [K23612]
waslb (127511518): neural Wiskott-Aldrich syndrome protein [K23612]

This pathway is Bacterial invasion of epithelial cells - Ctenopharyngodon idella (grass carp).
KEGG pathway cide05100
Class: Human Diseases > Infectious disease: bacterial

Many pathogenic bacteria can invade phagocytic and non-phagocytic cells and colonize them intracellularly, then become disseminated to other cells. Invasive bacteria induce their own uptake by non-phagocytic host cells (e.g. epithelial cells) using two mechanisms referred to as zipper model and trigger model. Listeria, Staphylococcus, Streptococcus, and Yersinia are examples of bacteria that enter using the zipper model. These bacteria express proteins on their surfaces that interact with cellular receptors, initiating signalling cascades that result in close apposition of the cellular membrane around the entering bacteria. Shigella and Salmonella are the examples of bacteria entering cells using the trigger model. These bacteria use type III secretion systems to inject protein effectors that interact with the actin cytoskeleton.
